Cofactor and Prosthetic Group Biosynthesis in Rufibacter tibetensis 1351
Subsystem of EMBL GEMs Rufibacter tibetensis 1351, a genome-scale metabolic model of Rufibacter tibetensis 1351. It holds 121 reactions and 109 genes.
The model file names no subsystems; reactions are grouped by the subsystem or pathway that their identifiers have in BiGG, VMH, KEGG or MetaCyc, so a group may be only a fragment of its pathway.

- Chorismate + L-Glutamine => 4-amino-4-deoxychorismate + L-Glutamate in the cytosol. 4-amino-4-deoxychorismate synthase (EC 2.6.1.85), encoded by (WP_062543181.1 and WP_071885500.1) or (WP_062544995.1 and WP_062544996.1).
- 4-amino-4-deoxychorismate => 4-Aminobenzoate + H+ + Pyruvate in the cytosol. 4-aminobenzoate synthase (EC 4.1.3.38), encoded by WP_062545142.1 or WP_083470217.1.
- 4-Aminobenzoate + 6-hydroxymethyl-dihydropterin pyrophosphate => Dihydropteroate + Diphosphate in the cytosol. Dihydropteroate synthase (EC 2.5.1.15), encoded by WP_083470421.1.
- ATP + Dihydropteroate + L-Glutamate => ADP + 7,8-Dihydrofolate + H+ + Phosphate in the cytosol. Dihydrofolate synthase (EC 6.3.2.17), encoded by WP_062546049.1.
- 7,8-Dihydrofolate + H+ + NADPH <=> NADP+ + 5,6,7,8-Tetrahydrofolate in the cytosol. Dihydrofolate reductase (EC 1.5.1.3), encoded by WP_062543104.1 or WP_062544375.1.
- Glyceraldehyde 3-phosphate + H+ + Pyruvate => CO2 + 1-deoxy-D-xylulose 5-phosphate in the cytosol. 1-deoxy-D-xylulose 5-phosphate synthase (EC 2.2.1.7), encoded by WP_062543888.1.
- 1-deoxy-D-xylulose 5-phosphate + H+ + NADPH => 2-C-methyl-D-erythritol 4-phosphate + NADP+ in the cytosol. 1-deoxy-D-xylulose reductoisomerase (EC 1.1.1.267), encoded by WP_062542467.1.
- 2-C-methyl-D-erythritol 4-phosphate + CTP + H+ => 4-(cytidine 5'-diphospho)-2-C-methyl-D-erythritol + Diphosphate in the cytosol. 2-C-methyl-D-erythritol 4-phosphate cytidylyltransferase (EC 2.7.7.60), encoded by WP_062545846.1.
- 4-(cytidine 5'-diphospho)-2-C-methyl-D-erythritol + ATP => 2-phospho-4-(cytidine 5'-diphospho)-2-C-methyl-D-erythritol + ADP + H+ in the cytosol. 4-(cytidine 5'-diphospho)-2-C-methyl-D-erythritol kinase (EC 2.7.1.148), encoded by WP_062542714.1.
- 2-phospho-4-(cytidine 5'-diphospho)-2-C-methyl-D-erythritol => 2-C-methyl-D-erythritol 2,4-cyclodiphosphate + CMP in the cytosol. 2-C-methyl-D-erythritol 2,4-cyclodiphosphate synthase (EC 4.6.1.12), encoded by WP_062543676.1.
- 1-deoxy-D-xylulose 5-phosphate + NAD+ + O-Phospho-4-hydroxy-L-threonine => CO2 + H+ + 2 H2O + NADH + Pyridoxine 5'-phosphate + Phosphate in the cytosol. Pyridoxine 5'-phosphate synthase, encoded by WP_062544817.1 or (WP_062543184.1 and WP_062544817.1).
- O2 + Pyridoxine 5'-phosphate => Hydrogen peroxide + Pyridoxal 5'-phosphate in the cytosol. Pyridoxine 5'-phosphate oxidase (EC 1.4.3.5), encoded by WP_062543661.1 or WP_062545171.1.
- D-Alanine + Pyridoxal 5'-phosphate => Pyridoxamine 5'-phosphate + Pyruvate in the cytosol. D-alanine transaminase, encoded by WP_062543481.1.
- H2O + Pyridoxamine 5'-phosphate => Phosphate + Pyridoxamine in the cytosol. Hypothetical enyme (EC 3.1.3.74), no gene assigned.
- H2O + O2 + Pyridoxamine 5'-phosphate => Hydrogen peroxide + Ammonium + Pyridoxal 5'-phosphate in the cytosol. Pyridoxamine 5'-phosphate oxidase (EC 1.4.3.5), encoded by WP_062543661.1 or WP_062545171.1.
- L-Alanine + Pyridoxal 5'-phosphate => Pyridoxamine 5'-phosphate + Pyruvate in the cytosol. Alanine transaminase, encoded by WP_062543481.1.
- H2O + Pyridoxal 5'-phosphate => Phosphate + Pyridoxal in the cytosol. Pyridoxal 5-phosphate phosphatase (EC 3.1.3.74), encoded by WP_062544073.1.
- ATP + Pyridoxal => ADP + H+ + Pyridoxal 5'-phosphate in the cytosol. Pyridoxal kinase (EC 2.7.1.35), no gene assigned.
- H2O + Pyridoxine 5'-phosphate => Phosphate + Pyridoxine in the cytosol. Pyridoxine 5-phosphate phosphatase (EC 3.1.3.74), encoded by WP_062544073.1.
- ATP + Dehydroglycine + 1-deoxy-D-xylulose 5-phosphate + H+ + IscS with bound sulfur + NADPH => 4-Methyl-5-(2-phosphoethyl)-thiazole + AMP + CO2 + 2 H2O + IscS sulfur acceptor protein + NADP+ + Diphosphate in the cytosol. Thiazole phosphate synthesis, no gene assigned.
- 2-Methyl-4-amino-5-hydroxymethylpyrimidine diphosphate + 4-Methyl-5-(2-phosphoethyl)-thiazole + H+ => Diphosphate + Thiamin monophosphate in the cytosol. Thiamine-phosphate diphosphorylase (EC 2.5.1.3), encoded by WP_062545390.1 or WP_062545395.1 or WP_062545396.1.
- ATP + Thiamin monophosphate => ADP + Thiamine diphosphate in the cytosol. Thiamine-phosphate kinase (EC 2.7.4.16), encoded by WP_062544385.1.
- 2-Oxoglutarate + H+ + Thiamine diphosphate => CO2 + Succinate semialdehyde-thiamin diphosphate anion in the cytosol. 2-oxoglutarate decarboxylase (EC 4.1.1.71), no gene assigned.
- Isochorismate + Succinate semialdehyde-thiamin diphosphate anion => 2-Succinyl-6-hydroxy-2,4-cyclohexadiene-1-carboxylate + Pyruvate + Thiamine diphosphate in the cytosol. 2-succinyl-6-hydroxy-2,4-cyclohexadiene 1-carboxylate synthase, encoded by WP_062544831.1.
- 2-Succinyl-6-hydroxy-2,4-cyclohexadiene-1-carboxylate => H2O + O-Succinylbenzoate in the cytosol. O-succinylbenzoate-CoA synthase (EC 4.2.1.113), encoded by WP_062546062.1.
- ATP + CoA + O-Succinylbenzoate => AMP + Diphosphate + O-Succinylbenzoyl-CoA in the cytosol. O-succinylbenzoate-CoA ligase (EC 6.2.1.26), encoded by WP_062544834.1.
- O-Succinylbenzoyl-CoA => CoA + 1,4-Dihydroxy-2-naphthoate in the cytosol. Naphthoate synthase (EC 4.1.3.36), encoded by WP_062546007.1.
- 1,4-Dihydroxy-2-naphthoate + All-trans-Octaprenyl diphosphate => 2-Demethylmenaquinone 8 + CO2 + H+ + Diphosphate in the cytosol. 1,4-dihydroxy-2-naphthoate octaprenyltransferase, encoded by WP_062545744.1.
- 1,4-Dihydroxy-2-naphthoate + H+ + All-trans-Octaprenyl diphosphate => 2-Demethylmenaquinol 8 + CO2 + Diphosphate in the cytosol. 1,4-dihydroxy-2-naphthoate octaprenyltransferase (EC 2.5.1.74), encoded by WP_062545744.1.
- 2-Demethylmenaquinol 8 + S-Adenosyl-L-methionine => S-Adenosyl-L-homocysteine + H+ + Menaquinol 8 in the cytosol. S-adenosylmethione:2-demthylmenaquinole methyltransferase (menaquinone 8) (EC 2.1.1.163), encoded by WP_062542497.1 or WP_062543802.1.
- 2 H2O + Thiamine diphosphate => H+ + 2 Phosphate + Thiamin in the cytosol. Acidphosphatase (EC 3.1.3.2), no gene assigned.
- L-Cysteine + IscS sulfur acceptor protein => L-Alanine + IscS with bound sulfur in the cytosol. ISC Cysteine desulfuration, encoded by WP_062543162.1 or WP_062545961.1.
- [2Fe-1S] desulfurated iron-sulfur cluster + IscS with bound sulfur + IscU scaffold protein => 4 H+ + IscS sulfur acceptor protein + IscU with bound [2Fe-2S] cluster in the cytosol. ISC [2Fe-2S] regeneration, encoded by WP_062544368.1 and WP_062545961.1.
- FADH2 + 2 Fe2+ + 2 IscS with bound sulfur + IscU with bound [2Fe-2S] cluster => FAD + 6 H+ + 2 IscS sulfur acceptor protein + IscU with two bound [2Fe-2S] clusters in the cytosol. ISC [2Fe-2S] Synthesis II, no gene assigned.
- FADH2 + 2 H+ + IscU with two bound [2Fe-2S] clusters => FAD + IscU with bound [4Fe-4S] cluster in the cytosol. ISC [4Fe-4S] Reduction, encoded by WP_062544368.1.
- 4 H+ + IscU with bound [4Fe-4S] cluster => [4Fe-4S] iron-sulfur cluster + IscU scaffold protein in the cytosol. ISC [4Fe-4S] Transfer, encoded by WP_062544366.1 and WP_062544368.1.
- [4Fe-4S] iron-sulfur cluster + 2 S-Adenosyl-L-methionine + H+ + NAD+ + Octanoate (protein bound) => [2Fe-2S] iron-sulfur cluster + 2 5'-Deoxyadenosine + 2 Fe2+ + Lipoate (protein bound) + 2 L-Methionine + NADH in the cytosol. Lipoate synthase, encoded by WP_062545899.1.
- [2Fe-2S] iron-sulfur cluster + S-Adenosyl-L-methionine + Dethiobiotin => [2Fe-1S] desulfurated iron-sulfur cluster + Biotin + 5'-Deoxyadenosine + H+ + L-Methionine in the cytosol. Biotin synthase, encoded by WP_062545650.1.
- Dethiobiotin + 2 Sulfur <=> Biotin + Hydrogen sulfide in the cytosol. Biotin synthase (EC 2.8.1.6), no gene assigned.
- 5'-Deoxyadenosine + H2O => 5'-deoxyribose + Adenine in the cytosol. 5'-deoxyadenosine nuclosidase, no gene assigned.
- Fe2+ + Protoporphyrin => 2 H+ + Protoheme in the cytosol. Ferrochelatase (EC 4.99.1.1), encoded by WP_062543715.1.
- Farnesyl diphosphate + H2O + Protoheme => Heme O + Diphosphate in the cytosol. Heme O synthase (EC 2.5.1.-), encoded by WP_083470210.1.
- Fe2+ + Sirohydrochlorin => 3 H+ + Siroheme in the cytosol. Sirohydrochlorin ferrochelatase (EC 4.99.1.4), encoded by WP_062545796.1.
- 4 H+ + IscU with bound [2Fe-2S] cluster => [2Fe-2S] iron-sulfur cluster + IscU scaffold protein in the cytosol. ISC [2Fe-2S] Transfer, encoded by WP_062544366.1 and WP_062544368.1.
- ATP + L-Cysteine + L-Glutamate => ADP + Gamma-L-Glutamyl-L-cysteine + H+ + Phosphate in the cytosol. Gamma-glutamylcysteine synthetase (EC 6.3.2.2), no gene assigned.
- ATP + Gamma-L-Glutamyl-L-cysteine + Glycine => ADP + Reduced glutathione + H+ + Phosphate in the cytosol. Glutathione synthetase (EC 6.3.2.3), encoded by WP_062542794.1.
- ATP + L-Glutamate + TRNA (Glu) => AMP + L-Glutamyl-tRNA(Glu) + Diphosphate in the cytosol. Glutamyl-tRNA synthetase (EC 6.1.1.24), encoded by WP_062543390.1.
- L-Glutamyl-tRNA(Glu) + H+ + NADPH => L-Glutamate 1-semialdehyde + NADP+ + TRNA (Glu) in the cytosol. Glutamyl-tRNA reductase (EC 1.2.1.70), encoded by WP_062543264.1.
- L-Glutamate 1-semialdehyde <=> 5-Amino-4-oxopentanoate in the cytosol. Glutamate-1-semialdehyde aminotransferase (EC 5.4.3.8), encoded by WP_062544847.1.
- 2 5-Amino-4-oxopentanoate => H+ + 2 H2O + Porphobilinogen in the cytosol. Porphobilinogen synthase (EC 4.2.1.24), encoded by WP_062543039.1.
- H2O + 4 Porphobilinogen => Hydroxymethylbilane + 4 Ammonium in the cytosol. Hydroxymethylbilane synthase (EC 4.3.1.8), encoded by WP_062544191.1.
- Hydroxymethylbilane => H2O + Uroporphyrinogen III in the cytosol. Uroporphyrinogen-III synthase (EC 4.2.1.75), encoded by WP_062543643.1 or WP_062545796.1.
- 2 S-Adenosyl-L-methionine + Uroporphyrinogen III => 2 S-Adenosyl-L-homocysteine + Dihydrosirohydrochlorin + H+ in the cytosol. Uroporphyrinogen methyltransferase (EC 2.1.1.107), encoded by WP_062545796.1.
- Dihydrosirohydrochlorin + NAD+ => H+ + NADH + Sirohydrochlorin in the cytosol. Sirohydrochlorin dehydrogenase (NAD) (EC 1.3.1.76), encoded by WP_062545796.1.
- 4 H+ + Uroporphyrinogen III => 4 CO2 + Coproporphyrinogen III in the cytosol. Uroporphyrinogen decarboxylase (uroporphyrinogen III) (EC 4.1.1.37), encoded by WP_062544335.1.
- Coproporphyrinogen III + 2 H+ + O2 => 2 CO2 + 2 H2O + Protoporphyrinogen IX in the cytosol. Coproporphyrinogen oxidase (O2 required) (EC 1.3.3.3), encoded by WP_062543599.1 or WP_062545152.1.
- 1.5 O2 + Protoporphyrinogen IX => 3 H2O + Protoporphyrin in the cytosol. Protoporphyrinogen oxidase (aerobic) (EC 1.3.3.4), encoded by WP_062542352.1 or WP_062543044.1 or WP_062543255.1.
- L-Glutamate + 2-Oxo-3-hydroxy-4-phosphobutanoate <=> 2-Oxoglutarate + O-Phospho-4-hydroxy-L-threonine in the cytosol. O-Phospho-4-hydroxy-L-threonine:2-oxoglutarate aminotransferase (EC 2.6.1.52), encoded by WP_062543672.1.
- H2O + O-Phospho-4-hydroxy-L-threonine => 4-Hydroxy-L-threonine + Phosphate in the cytosol. 4-Hydroxy-L-threonine synthase (EC 4.2.3.1), encoded by WP_062544951.1.
- 4-Hydroxy-L-threonine + ATP => ADP + H+ + O-Phospho-4-hydroxy-L-threonine in the cytosol. 4-Hydroxy-L-threonine kinase (EC 2.7.1), no gene assigned.
- 5-amino-1-(5-phospho-D-ribosyl)imidazole + H2O => 4-Amino-2-methyl-5-phosphomethylpyrimidine + 2 Formate + 4 H+ in the cytosol. 4-amino-2-methyl-5-phosphomethylpyrimidine synthetase, encoded by WP_062545389.1.
- 4-Amino-2-methyl-5-phosphomethylpyrimidine + ATP => 2-Methyl-4-amino-5-hydroxymethylpyrimidine diphosphate + ADP in the cytosol. Phosphomethylpyrimidine kinase (EC 2.7.4.7), encoded by WP_062545396.1.
- 5-amino-1-(5-phospho-D-ribosyl)imidazole + H2O + NAD+ => 4-Amino-2-methyl-5-phosphomethylpyrimidine + 2 Formate + 3 H+ + NADH in the cytosol. 4-amino-2-methyl-5-phosphomethylpyrimidine synthetase, encoded by WP_062545389.1.
- L-Aspartate + H+ => Beta-Alanine + CO2 in the cytosol. Aspartate 1-decarboxylase (EC 4.1.1.15), encoded by WP_062542353.1 or WP_062543382.1.
- Beta-Alanine + ATP + (R)-Pantoate => AMP + H+ + (R)-Pantothenate + Diphosphate in the cytosol. Pantothenate synthase (EC 6.3.2.1), encoded by WP_062545871.1.
- ATP + (R)-Pantothenate => D-4'-Phosphopantothenate + ADP + H+ in the cytosol. Pantothenate kinase (EC 2.7.1.33), encoded by WP_062543404.1 or WP_062544182.1.
- D-4'-Phosphopantothenate + CTP + L-Cysteine => N-((R)-4-Phosphopantothenoyl)-L-cysteine + CMP + H+ + Diphosphate in the cytosol. Phosphopantothenate-cysteine ligase (EC 6.3.2.5), encoded by WP_083470223.1.
- N-((R)-4-Phosphopantothenoyl)-L-cysteine + H+ => CO2 + Pantetheine 4'-phosphate in the cytosol. Phosphopantothenoylcysteine decarboxylase (EC 4.1.1.36), encoded by WP_083470222.1 or WP_083470223.1.
- ATP + H+ + Pantetheine 4'-phosphate => Dephospho-CoA + Diphosphate in the cytosol. Pantetheine-phosphate adenylyltransferase (EC 2.7.7.3), encoded by WP_062544933.1.
- ATP + Dephospho-CoA => ADP + CoA + H+ in the cytosol. Dephospho-CoA kinase (EC 2.7.1.24), encoded by WP_062543278.1.
- L-Aspartate + Ubiquinone-8 => H+ + Iminoaspartate + Ubiquinol-8 in the cytosol. L-aspartate oxidase, no gene assigned.
- Dihydroxyacetone phosphate + Iminoaspartate => 2 H2O + Phosphate + Quinolinate in the cytosol. Quinolinate synthase (EC 2.5.1.72), no gene assigned.
- 2 H+ + 5-Phospho-alpha-D-ribose 1-diphosphate + Quinolinate => CO2 + Nicotinate D-ribonucleotide + Diphosphate in the cytosol. Nicotinate-nucleotide diphosphorylase (carboxylating) (EC 2.4.2.19), encoded by WP_062545881.1.
- L-Cysteine + Dethiobiotin => L-Alanine + Biotin + 2 H+ in the cytosol. Biotin synthase (ala-L producing), encoded by WP_062545650.1.
- S-Adenosyl-L-methionine + Dethiobiotin + Sulfur => Biotin + 5'-Deoxyadenosine + H+ + L-Methionine in the cytosol. Biotin synthase (EC 2.8.1.6), encoded by WP_062545650.1.
- D-Ribulose 5-phosphate => 3,4-dihydroxy-2-butanone 4-phosphate + Formate + H+ in the cytosol. 3,4-Dihydroxy-2-butanone-4-phosphate synthase (EC 4.1.99.12), encoded by WP_062545770.1.
- 4-(1-D-Ribitylamino)-5-aminouracil + 3,4-dihydroxy-2-butanone 4-phosphate => 6,7-Dimethyl-8-(1-D-ribityl)lumazine + 2 H2O + Phosphate in the cytosol. Riboflavin synthase (EC 2.5.1.78), encoded by WP_062543409.1 or (WP_062543409.1 and WP_062545150.1).
- 2 6,7-Dimethyl-8-(1-D-ribityl)lumazine => 4-(1-D-Ribitylamino)-5-aminouracil + Riboflavin in the cytosol. Riboflavin synthase (EC 2.5.1.9), encoded by WP_062543409.1 or (WP_062543409.1 and WP_062545150.1).
- ATP + Riboflavin => ADP + FMN + H+ in the cytosol. Riboflavin kinase (EC 2.7.1.26), encoded by WP_062544892.1.
- ATP + FMN + H+ => FAD + Diphosphate in the cytosol. FMN adenylyltransferase (EC 2.7.7.2), encoded by WP_062544892.1.
- FMN + H+ + NADH => Reduced FMN + NAD+ in the cytosol. FMN reductase (EC 1.5.1.42), encoded by WP_062542170.1 or WP_062543079.1.
- FMN + H+ + NADPH => Reduced FMN + NADP+ in the cytosol. FMN reductase (EC 1.5.1.39), encoded by WP_062542170.1.
- H+ + 1-hydroxy-2-methyl-2-(E)-butenyl 4-diphosphate + NADH => Dimethylallyl diphosphate + H2O + NAD+ in the cytosol. 1-hydroxy-2-methyl-2-(E)-butenyl 4-diphosphate reductase (dmpp) (EC 1.17.1.2), encoded by WP_062542188.1 or WP_062544912.1.
- Dimethylallyl diphosphate + Isopentenyl diphosphate => Geranyl diphosphate + Diphosphate in the cytosol. Dimethylallyltranstransferase (EC 2.5.1.1), encoded by WP_062542127.1 or WP_062543426.1.
- Geranyl diphosphate + Isopentenyl diphosphate => Farnesyl diphosphate + Diphosphate in the cytosol. Geranyltranstransferase (EC 2.5.1.10), encoded by WP_062542127.1 or WP_062543426.1 or WP_062545740.1.
- Farnesyl diphosphate + 5 Isopentenyl diphosphate => All-trans-Octaprenyl diphosphate + 5 Diphosphate in the cytosol. Octaprenyl pyrophosphate synthase (EC 2.5.1.90), encoded by WP_062542127.1.
- Farnesyl diphosphate + 8 Isopentenyl diphosphate => 8 Diphosphate + Undecaprenyl diphosphate in the cytosol. Undecaprenyl diphosphate synthase (EC 2.5.1, 2.5.1.31, 2.5.1.), encoded by WP_062543175.1.
- Isopentenyl diphosphate <=> Dimethylallyl diphosphate in the cytosol. Isopentenyl-diphosphate D-isomerase (EC 5.3.3.2), encoded by WP_062542508.1.
- D-Erythrose 4-phosphate + H2O + NAD+ <=> 4-Phospho-D-erythronate + 2 H+ + NADH in the cytosol. Erythrose 4-phosphate dehydrogenase (EC 1.2.1.72), encoded by WP_062541972.1.
- 4-Phospho-D-erythronate + NAD+ <=> H+ + NADH + 2-Oxo-3-hydroxy-4-phosphobutanoate in the cytosol. Erythronate 4-phosphate (4per) dehydrogenase (EC 1.1.1.290), encoded by WP_062544820.1.
- FAD + H+ + NADH => FADH2 + NAD+ in the cytosol. FAD reductase (EC 1.5.1.45), encoded by WP_062546056.1.
- ATP + GDP => AMP + H+ + Guanosine 3',5'-bis(diphosphate) in the cytosol. GDP diphosphokinase (EC 2.7.6.5), encoded by WP_062542248.1.
- H2O + Guanosine 3',5'-bis(diphosphate) => GDP + Diphosphate in the cytosol. Guanosine-3',5'-bis(diphosphate) 3'-diphosphatase (EC 3.1.7.2), encoded by WP_062543165.1 or WP_062544230.1.
- Reduced glutathione + H2O => Cys-Gly + L-Glutamate in the periplasm. Glutathione hydralase (periplasmic) (EC 3.4.19, 3.4.19.13), encoded by WP_062542383.1.
- GTP + H2O => 2-Amino-4-hydroxy-6-(erythro-1,2,3-trihydroxypropyl)dihydropteridine triphosphate + Formate + H+ in the cytosol. GTP cyclohydrolase I (EC 3.5.4.16), encoded by WP_062544068.1.
- 2-Amino-4-hydroxy-6-(erythro-1,2,3-trihydroxypropyl)dihydropteridine triphosphate + H2O => Dihydroneopterin monophosphate + H+ + Diphosphate in the cytosol. Dihydroneopterin triphosphate pyrophosphatase (EC 3.6.1.67), encoded by WP_062542010.1 or WP_062542450.1 or WP_062544725.1.
- Dihydroneopterin monophosphate + H2O => Dihydroneopterin + Phosphate in the cytosol. Dihydroneopterin monophosphate dephosphorylase (EC 3.6.1.-), encoded by WP_062544725.1 or WP_062545493.1.
- Dihydroneopterin <=> 6-hydroxymethyl dihydropterin + Glycolaldehyde in the cytosol. Dihydroneopterin aldolase reversible (EC 4.1.2.25), encoded by WP_062544852.1.
- 6-hydroxymethyl dihydropterin + ATP => 6-hydroxymethyl-dihydropterin pyrophosphate + AMP + H+ in the cytosol. 6-hydroxymethyl-dihydropterin pyrophosphokinase (EC 2.7.6.3), encoded by WP_062542129.1.
- GTP + 3 H2O => 2,5-Diamino-6-(ribosylamino)-4-(3H)-pyrimidinone 5'-phosphate + Formate + 2 H+ + Diphosphate in the cytosol. GTP cyclohydrolase II (25drapp) (EC 3.5.4.25), encoded by WP_062545770.1.
- 2,5-Diamino-6-(ribosylamino)-4-(3H)-pyrimidinone 5'-phosphate + H+ + H2O => 5-Amino-6-(5'-phosphoribosylamino)uracil + Ammonium in the cytosol. Diaminohydroxyphosphoribosylaminopryrimidine deaminase (25drapp) (EC 3.5.4.26), encoded by WP_062543256.1.
- 5-Amino-6-(5'-phosphoribosylamino)uracil + H+ + NADPH => 5-Amino-6-(5'-phosphoribitylamino)uracil + NADP+ in the cytosol. 5-amino-6-(5-phosphoribosylamino)uracil reductase (EC 1.1.1.193), encoded by WP_062543256.1.
- 5-Amino-6-(5'-phosphoribitylamino)uracil + H2O => 4-(1-D-Ribitylamino)-5-aminouracil + Phosphate in the cytosol. Pyrimidine phosphatase (EC 3.1.3.-), no gene assigned.
- ATP + GTP => AMP + Guanosine 3'-diphosphate 5'-triphosphate + H+ in the cytosol. GTP diphosphokinase (EC 2.7.6.5), encoded by WP_062542248.1.
- Guanosine 3'-diphosphate 5'-triphosphate + H2O => GTP + Diphosphate in the cytosol. Guanosine 3'-diphosphate 5'-triphosphate 3'-diphosphatase (EC 3.1.7.2), encoded by WP_062543165.1.
- 4-Methyl-5-(2-hydroxyethyl)-thiazole + ATP => 4-Methyl-5-(2-phosphoethyl)-thiazole + ADP + H+ in the cytosol. Hydroxyethylthiazole kinase (EC 2.7.1.50), encoded by WP_062546056.1.
- 4-Amino-5-hydroxymethyl-2-methylpyrimidine + ATP => 4-Amino-2-methyl-5-phosphomethylpyrimidine + ADP + H+ in the cytosol. Hydroxymethylpyrimidine kinase (ATP) (EC 2.7.1.49), encoded by WP_062545396.1.
- Chorismate <=> Isochorismate in the cytosol. Isochorismate synthase (EC 5.4.4.2), encoded by WP_083470356.1.
- H+ + 1-hydroxy-2-methyl-2-(E)-butenyl 4-diphosphate + NADH => H2O + Isopentenyl diphosphate + NAD+ in the cytosol. 1-hydroxy-2-methyl-2-(E)-butenyl 4-diphosphate reductase (ipdp) (EC 1.17.1.2), encoded by WP_062542188.1 or WP_062544912.1.
- H+ + Octanoyl-ACP (n-C8:0ACP) => Acyl carrier protein + Octanoate (protein bound) in the cytosol. Lipoyl(octanoyl) transferase, encoded by WP_062543640.1.
- 3-Methyl-2-oxobutanoate + H2O + 5,10-Methylenetetrahydrofolate => 2-Dehydropantoate + 5,6,7,8-Tetrahydrofolate in the cytosol. 3-methyl-2-oxobutanoate hydroxymethyltransferase (EC 2.1.2.11), encoded by WP_062544089.1.
- 2-Dehydropantoate + H+ + NADPH => NADP+ + (R)-Pantoate in the cytosol. 2-dehydropantoate 2-reductase (EC 1.1.1.169), no gene assigned.
- H2O + NAD+ => AMP + 2 H+ + NMN in the cytosol. NAD diphosphatase (EC 3.6.1.9), encoded by WP_062542330.1 or WP_062544956.1.
- ATP + H+ + NMN => NAD+ + Diphosphate in the cytosol. Nicotinamide-nucleotide adenylyltransferase (EC 2.7.7.18), encoded by WP_062543961.1.
- ATP + NAD+ => ADP + H+ + NADP+ in the cytosol. NAD kinase (EC 2.7.1.23), encoded by WP_062543178.1.
- ATP + Deamino-NAD+ + Ammonium => AMP + H+ + NAD+ + Diphosphate in the cytosol. NAD synthase (nh3) (EC 6.3.1.5), encoded by WP_062544229.1.
- H2O + NMN => Phosphate + N Ribosylnicotinamide C11H15N2O5 in the extracellular space. Nmn hydrolysis (EC 3.1.3.5), encoded by WP_062542758.1.
- H2O + Nicotinamide => Nicotinate + Ammonium in the cytosol. Nicotinamidase (EC 3.5.1.19), encoded by WP_062545135.1 or WP_062545623.1.
- ATP + H2O + Nicotinate + 5-Phospho-alpha-D-ribose 1-diphosphate => ADP + Nicotinate D-ribonucleotide + Phosphate + Diphosphate in the cytosol. Nicotinic acid mononucleotide pyrophosphorylase (EC 6.3.4.21), encoded by WP_062545136.1.
- ATP + N Ribosylnicotinamide C11H15N2O5 => ADP + H+ + NMN in the cytosol. Ribosylnicotinamide kinase (EC 2.7.1.22), encoded by WP_083470261.1.
- S-Adenosyl-L-methionine + NADPH + L-Tyrosine => P-Cresol + 5'-Deoxyadenosine + Dehydroglycine + H+ + L-Methionine + NADP+ in the cytosol. Tyrosine lyase (EC 4.1.99.19), encoded by WP_062545391.1.

Genes: WP_062544951.1, WP_062545142.1, WP_083470217.1, WP_062543181.1, WP_071885500.1, WP_062544995.1, WP_062544996.1, WP_062543481.1, WP_062542497.1, WP_062543802.1, WP_062545389.1, WP_062543256.1, WP_062542353.1, WP_062543382.1, WP_062545650.1, WP_062542714.1, WP_062543599.1, WP_062545152.1, WP_062545770.1, WP_062543104.1, WP_062544375.1, WP_062546049.1, WP_062545744.1, WP_062544852.1, WP_083470421.1, WP_062542127.1, WP_062543426.1, WP_062542188.1, WP_062544912.1, WP_062544725.1, WP_062545493.1, WP_062542010.1, WP_062542450.1, WP_062543278.1, WP_062542467.1, WP_062543888.1, WP_062541972.1, WP_062546056.1, WP_062543715.1, WP_062544892.1, WP_062542170.1, WP_062543079.1, WP_062544847.1, WP_062542248.1, WP_062543165.1, WP_062543264.1, WP_062543390.1, WP_062545740.1, WP_062542383.1, WP_062542794.1, WP_062544068.1, WP_083470210.1, WP_062544191.1, WP_062545396.1, WP_062542129.1, WP_062544368.1, WP_062545961.1, WP_062544366.1, WP_083470356.1, WP_062543162.1, WP_062542508.1, WP_062543640.1, WP_062545899.1, WP_062543676.1, WP_062545846.1, WP_062544089.1, WP_062542330.1, WP_062544956.1, WP_062543178.1, WP_062544229.1, WP_062545136.1, WP_062543961.1, WP_062542758.1, WP_062545135.1, WP_062545623.1, WP_062545881.1, WP_062546007.1, WP_062543672.1, WP_062545871.1, WP_062543661.1, WP_062545171.1, WP_062544817.1, WP_062543184.1, WP_062544073.1, WP_062544820.1, WP_062543404.1, WP_062544182.1, WP_062543039.1, WP_083470222.1, WP_083470223.1, WP_062544230.1, WP_062542352.1, WP_062543044.1, WP_062543255.1, WP_062544933.1, WP_062543409.1, WP_062545150.1, WP_083470261.1, WP_062544831.1, WP_062545796.1, WP_062544834.1, WP_062546062.1, WP_062544385.1, WP_062545390.1, WP_062545395.1, WP_062545391.1, WP_062543175.1, WP_062543643.1, WP_062544335.1